Allobaculum mucilyticum 128

Carbohydrate-active enzymes of this genome, by CAZy family (locus or protein name [GenBank protein]).
Taxonomy ID: 2834459
Lineage: cellular organisms; Bacteria; Bacillati; Bacillota; Erysipelotrichia; Erysipelotrichales; Erysipelotrichaceae; Allobaculum
Glycoside Hydrolases (GH) in 55 proteins; GlycosylTransferases (GT) in 28 proteins; Carbohydrate Esterases (CE) in 2 proteins; Carbohydrate-Binding Modules (CBM) in 45 proteins

GH2 (7): KWG62_04730 (fragment) [UNT97060.1]; KWG62_08265 [UNT95338.1]; KWG62_05230 (fragment) [UNT97151.1]; KWG62_11760 [UNT95947.1]; KWG62_08245 [UNT95335.1]; KWG62_11345 [UNT95870.1]; KWG62_07325 [UNT95166.1]
GH2+CBM51 (1): KWG62_05235 (fragment) [UNT97152.1]
GH2+CBM51+CBM51 (1): KWG62_04725 (fragment) [UNT97059.1]
GH2+CBMnc+CBM32 (2): KWG62_07165 [UNT95137.1]; KWG62_06825 (fragment) [UNT95083.1]
GH3 (3): KWG62_07380 [UNT95176.1]; KWG62_11340 [UNT95869.1]; KWG62_09725 [UNT95590.1]
GH5+CBM2 (1): KWG62_00060 [UNT96193.1]
GH13 (4): KWG62_00825 [UNT96338.1]; KWG62_00205 [UNT96222.1]; KWG62_09655 [UNT95576.1]; KWG62_08675 [UNT95413.1]
GH20 (3): KWG62_11500 (fragment) [UNT95896.1]; KWG62_11505 (fragment) [UNT97468.1]; KWG62_11510 (fragment) [UNT95897.1]
GH20+CBMnc+CBMnc (1): KWG62_05440 [UNT97183.1]
GH23 (1): KWG62_05995 (fragment) [UNT97287.1]
GH25 (1): KWG62_03595 [UNT96851.1]
GH29+CBMnc (1): KWG62_09880 [UNT95612.1]
GH31+CBM32+CBM32 (1): KWG62_11755 [UNT95946.1]
GH32 (1): KWG62_04015 [UNT96923.1]
GH36 (1): KWG62_11435 [UNT95887.1]
GH43 (1): KWG62_04220 [UNT96963.1]
GH51 (1): KWG62_08665 [UNT95411.1]
GH63 (1): KWG62_10565 (YgjK) [UNT95739.1]
GH77 (3): KWG62_05575 (MalQ) [UNT97204.1]; KWG62_05795 (MalQ) [UNT97248.1]; KWG62_09050 (MalQ) [UNT95475.1]
GH84 (1): KWG62_08985 [UNT97432.1]
GH84+CBM32+CBMnc+CBMnc (1): KWG62_07980 [UNT95285.1]
GH84+CBMnc+CBMnc+CBM32+CBM32 (2): KWG62_09035 [UNT95472.1]; KWG62_09020 [UNT95470.1]
GH84+CBMnc+CBMnc+CBMnc (1): KWG62_04250 [UNT96969.1]
GH89 (1): KWG62_01835 (fragment) [UNT96527.1]
GH95 (2): KWG62_04515 [UNT97017.1]; KWG62_04240 [UNT96967.1]
GH110+CBM108+CBM108+CBM51 (1): KWG62_10990 [UNT95814.1]
GH110+CBM51 (1): KWG62_09885 [UNT95613.1]
GH123 (2): KWG62_09860 [UNT95611.1]; KWG62_10540 [UNT95734.1]
GHnc (2): KWG62_02110 [UNT97386.1]; KWG62_12080 [UNT97471.1]
GT2 (10): KWG62_03665 [UNT96865.1]; KWG62_10370 [UNT95702.1]; KWG62_06525 [UNT95029.1]; KWG62_10755 [UNT95773.1]; KWG62_04915 [UNT97095.1]; KWG62_03670 [UNT96866.1]; KWG62_06515 [UNT95027.1]; KWG62_06520 [UNT95028.1]; KWG62_08495 [UNT95378.1]; KWG62_11065 [UNT95827.1]
GT2+GT2 (1): KWG62_11075 [UNT95828.1]
GT4 (4): KWG62_06900 [UNT95098.1]; KWG62_06910 [UNT95100.1]; KWG62_03675 [UNT96867.1]; KWG62_04920 [UNT97096.1]
GT5 (1): KWG62_11265 (GlgA) [UNT95859.1]
GT28 (2): KWG62_08345 [UNT95354.1]; KWG62_01995 (MurG) [UNT96556.1]
GT35 (2): KWG62_05560 (GlgP) [UNT97404.1]; KWG62_04155 [UNT96950.1]
GT51 (2): KWG62_08385 [UNT95359.1]; KWG62_10910 [UNT95800.1]
GT111 (2): KWG62_04925 [UNT97097.1]; KWG62_06860 [UNT95090.1]
GT119 (2): KWG62_06205 [UNT97324.1]; KWG62_08430 [UNT95366.1]
GT121 (1): KWG62_09680 [UNT95581.1]
GT125 (1): KWG62_04910 [UNT97094.1]
CE4 (1): KWG62_06100 [UNT97305.1]
CE9 (1): KWG62_03280 (NagA) [UNT96794.1]
CBM32 (4): KWG62_08990 [UNT95464.1]; KWG62_11520 (fragment) [UNT95899.1]; KWG62_01825 (fragment) [UNT96526.1]; KWG62_11490 [UNT95895.1]
CBM32+CBM32 (2): KWG62_09000 (fragment) [UNT95466.1]; KWG62_01820 [UNT96525.1]
CBM32+CBM32+CBM32 (1): KWG62_08995 (fragment) [UNT95465.1]
CBM40+CBM40 (1): KWG62_00885 [UNT96350.1]
CBM40+CBM40+CBM40 (1): KWG62_00890 [UNT96351.1]
CBM40+CBM40+GH33+CBM32 (1): KWG62_10665 [UNT95756.1]
CBM48+GH13 (1): KWG62_06620 (GlgB) [UNT95046.1]
CBM51 (1): KWG62_05250 [UNT97155.1]
CBM62 (1): KWG62_02410 [UNT96633.1]
CBM68+CBM48+GH13 (1): KWG62_01255 (PulA) [UNT96419.1]
CBMnc+CBM32 (1): KWG62_05445 [UNT97184.1]
CBMnc+CBMnc+CBMnc (1): KWG62_05435 [UNT97182.1]
CBMnc+CBMnc+CBMnc+GH89+CBM32 (2): KWG62_06830 [UNT95084.1]; KWG62_00055 [UNT96192.1]
CBMnc+CBMnc+GH36+CBM32 (1): KWG62_05920 [UNT97272.1]